# Protein modification > cysteine disulfide formation > chloroplast > thiol-disulfide oxidoreductase (LTO1)

Organism: Zoysia japonica ssp. nagirizaki
Source: MapMan bin assignment (PLAZA 5.0)

Genes assigned to this bin (1):
- Zjn_sc00003.1.g13430.1.sm.mkhc

Identifier: 18.12.2.1
Parent bin: Protein modification > cysteine disulfide formation > chloroplast
